Pathway: Peroxisome - Herbaspirillum rubrisubalbicans
KEGG pathway hrb04146
Organism: Herbaspirillum rubrisubalbicans (Prokaryotes > Bacteria > Betaproteobacteria > Herbaspirillum)
Derived from the reference map by orthology, which does not show that the pathway is active here.
Class: Cellular Processes > Transport and catabolism

[Genes]
* fadD (Hrubri_2645): long-chain acyl-CoA synthetase protein [K01897; EC 6.2.1.3]
* fadD (Hrubri_3826): long-chain-fatty-acid-CoA ligase protein [K01897; EC 6.2.1.3]
* icd (Hrubri_1216): isocitrate dehydrogenase (NADP) protein [K00031; EC 1.1.1.42]
* icd (Hrubri_2586): isocitrate dehydrogenase (NADP) protein [K00031; EC 1.1.1.42]
* Hrubri_4640: hydroxymethylglutaryl-CoA lyase protein [K01640; EC 4.1.3.4]
* sodC (Hrubri_2019): Cu/Zn superoxide dismutase protein [K04565; EC 1.15.1.1]
* sodB (Hrubri_0972): superoxide dismutase [Fe] protein [K04564; EC 1.15.1.1]
